Organism: Amaranthus hypochondriacus
Source: AhypochondriacusCyc enzyme list, placed on PMN pathways by enzyme name (computationally predicted pathway/genome database)

Reaction steps:
1. UDP-α-D-xylose <=> UDP-β-L-arabinopyranose (EC 5.1.3.5)
   enzyme: UDP-xylose 4-epimerase, encoded by AH018669, AH018100, AH019061, AH019060, AH003158, AH003097

Genes (6): AH018669, AH018100, AH019061, AH019060, AH003158, AH003097

This is the pathway UDP-β-L-arabinose biosynthesis I (from UDP-α-D-xylose)

Identifier: PWY-63
Synonyms: UDP-L-arabinose biosynthesis (de novo synthesis); UDP-L-arabinose biosynthesis I (from UDP-xylose)
Pathway class: UDP-sugar Biosynthesis
Part of: UDP-sugars interconversion
Linked pathways: UDP-α-D-xylose -> UDP-α-D-xylose biosynthesis
Evidence in the reference record: computational

Summary (from the reference record of this pathway):
General Information: L-Arabinose, the 4-epimer of D-xylose, is a monosaccharide found primarily in plants. It is mainly present in cell wall polymers such as pectic (rhamnogalacturonan I, rhamnogalacturonan II) and hemicellulosic (xylan, xyloglucan) components, as well as in the glycosyl-moieties of proteins such as arabinogalactan proteins and extensions [PMID 10517829, 10640355]. Although little is known of the incorporation of arabinose into these polymers or the contribution of the arabinosyl-substituents to the functions of the wall polymers, it has been demonstrated that arabinose-containing polymers are derived from UDP-L-arabinose, the activated sugar used by arabinosyltransferases. The formation of UDP-L-arabinose occurs via two routes: a) the de novo synthesis route (this pathway) involves the epimerisation of UDP-D-xylose by a UDP-D-xylose 4-epimerase, and b) a salvage pathway leading to the formation of UDP-L-arabinose from free arabinose (UDP-β-L-arabinose biosynthesis II (from β-L-arabinose)). Key Notes on the Enzymes: Few UDP-D-xylose 4-epimerases have been described in the literature although this enzymatic activity has been described for several plants [PMID 192218, 192219, 13821949, 5483919]. One has been purified from wheat germ extract. When the enzymatic activity of this enzyme was tested, the reversible conversion of UDP-L-arabinose (UDP-L-Ara) to UDP-D-xylose (UDP-D-Xyl) was achieved with an equilibrium constant of 1.25 [PMID 5483919]. More recently, the Arabidopsis thaliana MUR4 mutant was described which was shown to be affected in its ability to epimerize UDP-D-Xyl to UDP-L-Ara [PMID 10517829, 12566589]. Although the MUR4 protein was expressed in transgenic yeast cells and shown to possess UDP-D-xylose 4-epimerase activity, the corresponding enzyme has not yet been fully purified. Important Note: In cell wall the majority of arabinose is in a furanose, not pyranose, configuration.
